One subsystem of 2529381.3 (emmamglass/ProbioticsAndWomensHealth), a genome-scale metabolic model of Enterobacter wuhouensis: 38 reactions and 56 genes.
The model file names no subsystems; reactions are grouped by the subsystem or pathway that their identifiers have in BiGG, VMH, KEGG or MetaCyc, so a group may be only a fragment of its pathway.
Gene identifiers with a prefix, such as enc:ECL_04330, appear to be sequence matches in KEGG and can belong to other species.

reaction | equation | compartment | EC | gene rule | PMID
L-Cystine L-Cysteine-Lyase (Deaminating) | L-Cystine + H2O <-> Thiocysteine + NH3 + Pyruvate | cytosol | 4.4.1.1, 4.4.1.8 | enc:ECL_04330 or enl:A3UG_09745 or tta:Theth_1508 or enx:NI40_009505 | -
3-Mercaptopyruvate:cyanide sulfurtransferase | Mercaptopyruvate + Sulfite <-> Pyruvate + H2S2O3 | cytosol | 2.8.1.2 | enl:A3UG_16905 or frc:KX01_414 or ipo:Ilyop_2771 | -
O3-Acetyl-L-serine acetate-lyase (adding hydrogen sulfide) | H2S2O3 + O-Acetyl-L-serine <-> S-sulfocysteine + Acetate + H+ | cytosol | 2.5.1.47, 2.5.1.48 | ecls:LI67_017335 | -
Serine Acetyltransferase | Acetyl-CoA + L-Serine <-> CoA + O-Acetyl-L-serine | cytosol | 2.3.1.30 | pcol:F1325_06790 or ecln:ECNIH4_00850 or rha:RHA1_ro05440 | -
Cysteine Synthase | H2S + O-Acetyl-L-serine -> Acetate + L-Cysteine | cytosol | 2.5.1.47, 2.5.1.65 | pfla:Pflav_073950 or eau:DI57_13625 or ecan:CWI88_06305 | -
L-Cysteine Hydrogen-Sulfide-Lyase (Deaminating; Pyruvate-Forming) | L-Cysteine + H2O -> NH3 + H2S + Pyruvate + H+ | cytosol | 4.1.99.1, 4.4.1.1, 4.4.1.28 | enc:ECL_04330 or mvu:Metvu_0638 or enl:A3UG_09745 or tta:Theth_1508 or enx:NI40_009505 | -
O-Acetyl-L-Homoserine:Hydrogen Sulfide S-(3-Amino-3-Carboxypropyl)Transferase | O-Acetyl-L-homoserine + H2S -> Acetate + Homocysteine | cytosol | 2.5.1.49, 4.2.99.10 | mgy:MGMSRv2__0393 | -
S-Adenosyl-L-methionine:L-homocysteine S-methyltransferase | S-Adenosyl-L-methionine + Homocysteine -> L-Methionine + S-Adenosyl-homocysteine + H+ | cytosol | 2.1.1.10 | ekb:BFV64_04585 | -
S-Adenosyl-L-homocysteine homocysteinylribohydrolase | H2O + S-Adenosyl-homocysteine <-> S-Ribosylhomocysteine + Adenine | cytosol | 3.2.2.9 | ecln:ECNIH4_18740 or bfm:BP422_16595 | -
5'-methylthioadenosine nucleosidase | 5-Methylthioadenosine + H2O <-> Adenine + 5-Methylthio-D-ribose | cytosol | 3.2.2.16, 3.2.2.9 | ecln:ECNIH4_18740 or bfm:BP422_16595 | -
S-Methyl-5'-Thioadenosine:Phosphate S-Methyl-5-Thio-Alpha-D-Ribosyl-Transferase | methylthioribose-1-phosphate + Adenine -> Phosphate + 5-Methylthioadenosine | cytosol | 2.4.2.28 | thep:DYI95_005460 | -
Putrescine Aminopropyltransferase | Putrescine + S-Adenosylmethioninamine <-> H+ + 5-Methylthioadenosine + Spermidine | cytosol | 2.5.1.16 | eclz:LI64_03915 | -
S-Adenosylmethioninamine:Spermidine 3-Aminopropyltransferase | Spermine + H+ + 5-Methylthioadenosine <-> Spermidine + S-Adenosylmethioninamine | cytosol | 2.5.1.16, 2.5.1.22 | eclz:LI64_03915 | -
ATP:S5-methyl-5-thio-D-ribose 1-phosphotransferase | 5-Methylthio-D-ribose + ATP -> methylthioribose-1-phosphate + ADP + H+ | cytosol | 2.7.1.100 | lni:CWR52_06345 | -
5-Methylthio-5-deoxy-D-ribose-1-phosphate ketol-isomerase | methylthioribose-1-phosphate <-> methylthioribulose-1-phosphate | cytosol | 5.3.1.23 | eau:DI57_12775 or sali:L593_07800 | -
S-Methyl-5-thio-D-ribulose-1-phosphate hydro-lyase | methylthioribulose-1-phosphate -> 2,3-diketo5-methylthio-1-phosphopentane + H2O | cytosol | 4.2.1.109 | eau:DI57_12755 | -
5-(Methylthio)-2,3-Dioxopentyl-Phosphate Phosphohydrolase (Isomerizing) | 2,3-diketo5-methylthio-1-phosphopentane + H2O -> 1,2-dihydroxy-3-keto-5-methylthiopentene + Phosphate | cytosol | 3.1.3.77 | echg:FY206_07215 | -
1,2-Dihydroxy-5-(Methylthio)Pent-1-En-3-One:Oxygen Oxidoreductase | O2 + 1,2-dihydroxy-3-keto-5-methylthiopentene -> Formate + 2 H+ + 4-methylthio 2-oxobutyrate | cytosol | 1.13.11.54 | eclo:ENC_21190 | -
2-keto-4-methylthiobutyrate transamination | L-Glutamate + 4-methylthio 2-oxobutyrate <-> 2-Oxoglutarate + L-Methionine | cytosol | 2.6.1.5, 2.6.1.57 | ecli:ECNIH5_01750 | -
L-Cysteate:2-oxoglutarate aminotransferase | L-Cysteate + 2-Oxoglutarate <-> 3-Sulfopyruvate + L-Glutamate | cytosol | 2.6.1.1 | eau:DI57_11150 | -
3-Sulfino-L-Alanine:2-Oxoglutarate Aminotransferase | 3-Sulfinoalanine + 2-Oxoglutarate <-> 3-Sulfinopyruvate + L-Glutamate | cytosol | 2.6.1.1 | eau:DI57_11150 | -
CGT | L-Glutamate + Mercaptopyruvate <-> 2-Oxoglutarate + L-Cysteine | cytosol | 2.6.1.1, 2.6.1.3 | eau:DI57_11150 | -
O-Acetyl-L-Homoserine Succinate-Lyase (Adding Cysteine) | L-Cysteine + O-Acetyl-L-homoserine -> Acetate + H+ + Cystathionine | cytosol | 2.5.1.48 | eclz:LI64_21285 or sfv:SFV_4009 | -
O-Succinylhomoserine (Thiol)-Lyase | L-Cysteine + O-Succinyl-L-homoserine -> Succinate + H+ + (2R)-2-azaniumyl-4-{[(2R)-2-azaniumyl-2-carboxylatoethyl]sulfanyl}butanoate | cytosol | 2.5.1.48, 4.2.99.9 | eclz:LI64_21285 or sfv:SFV_4009 | -
Beta-cystathionase | (2R)-2-azaniumyl-4-{[(2R)-2-azaniumyl-2-carboxylatoethyl]sulfanyl}butanoate + H2O -> Homocysteine + NH3 + Pyruvate | cytosol | 4.4.1.8 | enc:ECL_04330 or enl:A3UG_09745 or tta:Theth_1508 | -
5-Methyltetrahydrofolate:L-homocysteine S-methyltransferase | 5-Methyltetrahydrofolate + Homocysteine <-> L-Methionine + Tetrahydrofolate | cytosol | 2.1.1.13 | eau:DI57_17335 or daa:AKL17_2636 | -
Methionine Adenosyltransferase | H2O + ATP + L-Methionine -> Phosphate + PPi + S-Adenosyl-L-methionine + H+ | cytosol | 2.5.1.6 | eau:DI57_00720 | -
Adenosylmethionine Decarboxylase | S-Adenosyl-L-methionine + H+ -> S-Adenosylmethioninamine + CO2 | cytosol | 4.1.1.50 | eau:DI57_14765 | -
DNA (cytosine-5-)-methyltransferase | DNA cytosine + S-Adenosyl-L-methionine <-> DNA 5-methylcytosine + S-Adenosyl-homocysteine + H+ | cytosol | 2.1.1.37 | pdis:D8B20_10220 or echg:FY206_05140 or ecan:CWI88_09870 or yre:HEC60_08985 or azi:AzCIB_0130 or ern:BFV67_15010 or amij:EQM06_00700 or elg:BH714_10285 or dit:C3V38_08255 or sgq:SGLAD_v1c04160 or plh:VT85_23895 | -
L-methionine:oxidized-thioredoxin S-oxidoreductase | H2O + L-Methionine + trdox <-> L-Methionine S-oxide + trdrd | cytosol | 1.8.4.13, 1.8.4.14 | eec:EcWSU1_02758 | -
5-Methyltetrahydropteroyltriglutamate---Homocysteine S-Methyltransferase | Homocysteine + 5-Methyltetrahydropteroyltri-L-glutamate -> L-Methionine + Tetrahydropteroyltri-L-glutamate | cytosol | 2.1.1.14 | ecle:ECNIH2_11050 or enx:NI40_011070 or lni:CWR52_13610 | -
(R)-2-hydroxyacid:NAD+ oxidoreductase | (2R)-3-Sulfolactate + NAD <-> NADH + H+ + 3-Sulfopyruvate | cytosol | 1.1.1.272, 1.1.1.337 | ecln:ECNIH4_02730 | -
S-(5-deoxy-D-ribos-5-yl)-L-homocysteine homocysteine-lyase[(4S)-4,5-dihydroxypentan-2,3-dione-forming] | S-Ribosylhomocysteine -> N-(3-Oxododecanoyl)homoserine lactone + Homocysteine | cytosol | 4.4.1.21 | eas:Entas_3399 | -
Homoserine O-Succinyltransferase | Succinyl-CoA + L-Homoserine -> O-Succinyl-L-homoserine + CoA | cytosol | 2.3.1.46 | ecli:ECNIH5_01540 | -
METBALT-RXN | H2O + O-Succinyl-L-homoserine -> NH3 + Succinate + H+ + 2-Oxobutyrate | cytosol | 2.5.1.48, 4.3.1.- | eclz:LI64_21285 or sfv:SFV_4009 | -
Acetyl-CoA:L-homoserine O-acetyltransferase | Acetyl-CoA + L-Homoserine -> CoA + O-Acetyl-L-homoserine | cytosol | 2.3.1.31 | ecli:ECNIH5_01540 | -
L-Serine hydro-lyase (deaminating) | L-Serine <-> Dehydroalanine + H2O | cytosol | 4.3.1.17 | lni:CWR52_17070 or eclz:LI64_12805 | -
D-Cysteine Desulfhydrase | D-Cysteine + H2O -> NH3 + Pyruvate + H+ + H2S | cytosol | 4.4.1.15 | ecls:LI67_011885 | -

Genes: lni:CWR52_06345, enc:ECL_04330, mvu:Metvu_0638, enl:A3UG_09745, tta:Theth_1508, enx:NI40_009505, ekb:BFV64_04585, pfla:Pflav_073950, eau:DI57_13625, ecan:CWI88_06305, eau:DI57_14765, enl:A3UG_16905, frc:KX01_414, ipo:Ilyop_2771, ecln:ECNIH4_18740, bfm:BP422_16595, eau:DI57_17335, daa:AKL17_2636, pdis:D8B20_10220, echg:FY206_05140, ecan:CWI88_09870, yre:HEC60_08985, azi:AzCIB_0130, ern:BFV67_15010, amij:EQM06_00700, elg:BH714_10285, dit:C3V38_08255, sgq:SGLAD_v1c04160, plh:VT85_23895, echg:FY206_07215, pcol:F1325_06790, ecln:ECNIH4_00850, rha:RHA1_ro05440, eau:DI57_00720, mgy:MGMSRv2__0393, thep:DYI95_005460, ecli:ECNIH5_01540, eau:DI57_12775, sali:L593_07800, eclz:LI64_21285, sfv:SFV_4009, lni:CWR52_17070, eclz:LI64_12805, eclz:LI64_03915, eau:DI57_11150, ecln:ECNIH4_02730, eau:DI57_12755, eec:EcWSU1_02758, ecle:ECNIH2_11050, enx:NI40_011070, lni:CWR52_13610, eclo:ENC_21190, eas:Entas_3399, ecls:LI67_011885, ecli:ECNIH5_01750, ecls:LI67_017335

Subsystem: Cysteine and methionine metabolism